Amino acid metabolism > degradation > branched-chain amino acid > acyl-CoA dehydrogenase oxidation > ETF electron transfer flavoprotein heterodimer > subunit alpha
Quercus lobata, MapMan bin assignment (PLAZA 5.0)

Identifier: 4.2.7.8.1.1
Parent bin: Amino acid metabolism > degradation > branched-chain amino acid > acyl-CoA dehydrogenase oxidation > ETF electron transfer flavoprotein heterodimer

Genes assigned to this bin (1):
- ETFALPHA (electron transfer flavoprotein alpha)
